Ribosome 30S subunit in Endomicrobium proavitum Rsa215

Genome GCF_001027545.1 (Other_Bacteria); 21 of 21 orthologous groups present.

- RpsA, Ribosomal protein S1 (COG0539): Epro_RS06580 (WP_052571397.1, 559 aa)
- RpsB, Ribosomal protein S2 (COG0052): Epro_RS01380 (WP_052569877.1, 262 aa)
- RpsC, Ribosomal protein S3 (COG0092): Epro_RS06715 (WP_052571439.1, 237 aa)
- RpsD, Ribosomal protein S4 or related protein (COG0522): Epro_RS06815 (WP_052571476.1, 208 aa)
- RpsE, Ribosomal protein S5 (COG0098): Epro_RS06770 (WP_052571462.1, 167 aa)
- RpsF, Ribosomal protein S6 (COG0360): Epro_RS00055 (WP_052569483.1, 126 aa)
- RpsG, Ribosomal protein S7 (COG0049): Epro_RS06660 (WP_052571418.1, 159 aa)
- RpsH, Ribosomal protein S8 (COG0096): Epro_RS06755 (WP_052571456.1, 131 aa)
- RpsI, Ribosomal protein S9 (COG0103): Epro_RS06590 (WP_052571401.1, 131 aa)
- RpsJ, Ribosomal protein S10 (COG0051): Epro_RS06675 (WP_144412069.1, 102 aa)
- RpsK, Ribosomal protein S11 (COG0100): Epro_RS06810 (WP_052571474.1, 132 aa)
- RpsL, Ribosomal protein S12 (COG0048): Epro_RS06655 (WP_052571416.1, 127 aa)
- RpsM, Ribosomal protein S13 (COG0099): Epro_RS06805 (WP_052571472.1, 129 aa)
- RpsN, Ribosomal protein S14 (COG0199): Epro_RS06750 (WP_052571454.1, 61 aa)
- RpsO, Ribosomal protein S15P/S13E (COG0184): Epro_RS03000 (WP_052570455.1, 86 aa)
- RpsP, Ribosomal protein S16 (COG0228): Epro_RS06080 (WP_052571221.1, 80 aa)
- RpsQ, Ribosomal protein S17 (COG0186): Epro_RS06730 (WP_052571445.1, 85 aa)
- RpsR, Ribosomal protein S18 (COG0238): Epro_RS00065 (WP_237754516.1, 67 aa)
- RpsS, Ribosomal protein S19 (COG0185): Epro_RS06705 (WP_052571435.1, 94 aa)
- RpsT, Ribosomal protein S20 (COG0268): Epro_RS01135 (WP_052569801.1, 95 aa)
- RpsU, Ribosomal protein S21 (COG0828): Epro_RS04035 (WP_052570706.1, 68 aa)
